tRNA modification in Ferrigenium kumadai An22

Genome GCF_018324385.1 (Betaproteobacteria); 39 of 67 orthologous groups present.

- DusA, tRNA-dihydrouridine synthase (COG0042; EC 1.3.1.91): FGKAn22_RS11525 (WP_212785774.1, 335 aa)
  (1) 5,6-dihydrouridine(20) in tRNA + NADP(+) = uridine(20) in tRNA + NADPH + H(+). (2) 5,6-dihydrouridine(20) in tRNA + NAD(+) = uridine(20) in tRNA + NADH + H(+)
- MiaA, tRNA A37 N6-isopentenylltransferase MiaA (COG0324; EC 2.5.1.75): FGKAn22_RS04650 (WP_212786815.1, 314 aa)
  adenosine(37) in tRNA + dimethylallyl diphosphate = N(6)-dimethylallyladenosine(37) in tRNA + diphosphate
- MiaB, tRNA A37 methylthiotransferase MiaB (COG0621; EC 2.8.4.3): FGKAn22_RS04040 (WP_212786699.1, 441 aa), FGKAn22_RS10195 (WP_212785536.1, 451 aa)
  N(6)-dimethylallyladenosine(37) in tRNA + (sulfur carrier)-SH + AH2 + 2 S-adenosyl-L-methionine = 2-methylsulfanyl-N(6)-dimethylallyladenosine(37) in tRNA + (sulfur carrier)-H + 5'-deoxyadenosine + L-methionine + A + S-adenosyl-L-homocysteine + 2 H(+)
- TsaB, tRNA A37 threonylcarbamoyladenosine modification protein TsaB (COG1214): FGKAn22_RS08325 (WP_212785191.1, 226 aa)
- TsaC, tRNA A37 threonylcarbamoyladenosine synthetase subunit TsaC/SUA5/YrdC (COG0009; EC 2.7.7.87): FGKAn22_RS06185 (WP_212787089.1, 209 aa), FGKAn22_RS11545 (WP_212785778.1, 185 aa)
  L-threonine + hydrogencarbonate + ATP = L-threonylcarbamoyladenylate + diphosphate + H2O
- TsaD, tRNA A37 threonylcarbamoyltransferase TsaD (COG0533; EC 2.3.1.234): FGKAn22_RS01600 (WP_212787122.1, 338 aa)
  L-threonylcarbamoyladenylate + adenosine(37) in tRNA = N(6)-L-threonylcarbamoyladenosine(37) in tRNA + AMP + H(+)
- TsaE, tRNA A37 threonylcarbamoyladenosine biosynthesis protein TsaE (COG0802): FGKAn22_RS04890 (WP_212786861.1, 159 aa)
- TcdA, tRNA A37 threonylcarbamoyladenosine dehydratase (COG1179): FGKAn22_RS10820 (WP_212785648.1, 259 aa)
- TrmB, tRNA G46 N7-methylase TrmB (COG0220; EC 2.1.1.33): FGKAn22_RS10640 (WP_212787213.1, 231 aa)
  guanosine(46) in tRNA + S-adenosyl-L-methionine = N(7)-methylguanosine(46) in tRNA + S-adenosyl-L-homocysteine
- TrmD, tRNA G37 N-methylase TrmD (COG0336; EC 2.1.1.228): FGKAn22_RS01570 (WP_212786242.1, 256 aa)
  guanosine(37) in tRNA + S-adenosyl-L-methionine = N(1)-methylguanosine(37) in tRNA + S-adenosyl-L-homocysteine + H(+)
- MnmA, tRNA U34 2-thiouridine synthase MnmA/TrmU, contains the PP-loop ATPase domain (COG0482; EC 2.8.1.13): FGKAn22_RS08630 (WP_281411910.1, 361 aa)
  S-sulfanyl-L-cysteinyl-[protein] + uridine(34) in tRNA + AH2 + ATP = 2-thiouridine(34) in tRNA + L-cysteinyl-[protein] + A + AMP + diphosphate + H(+)
- MnmC, tRNA U34 5-methylaminomethyl-2-thiouridine-forming methyltransferase MnmC (COG4121; EC 2.1.1.61): FGKAn22_RS01335 (WP_212786200.1, 606 aa)
  5-aminomethyl-2-thiouridine(34) in tRNA + S-adenosyl-L-methionine = 5-methylaminomethyl-2-thiouridine(34) in tRNA + S-adenosyl-L-homocysteine + H(+)
- MnmE, tRNA U34 5-carboxymethylaminomethyl modifying GTPase MnmE/TrmE (COG0486): FGKAn22_RS12455 (WP_212787234.1, 445 aa)
- MnmG, tRNA U34 5-carboxymethylaminomethyl modifying enzyme MnmG/GidA (COG0445): FGKAn22_RS12450 (WP_212785955.1, 633 aa)
- PcnB, tRNA nucleotidyltransferase/poly(A) polymerase (COG0617; EC 2.7.7.72): FGKAn22_RS00995 (WP_212786141.1, 407 aa), FGKAn22_RS03720 (WP_212786640.1, 449 aa)
  a tRNA precursor + 2 CTP + ATP = a tRNA with a 3' CCA end + 3 diphosphate
- QueA, S-adenosylmethionine:tRNA-ribosyltransferase-isomerase (queuine synthetase) (COG0809; EC 2.4.99.17): FGKAn22_RS08610 (WP_212785245.1, 342 aa)
  7-aminomethyl-7-carbaguanosine(34) in tRNA + S-adenosyl-L-methionine = epoxyqueuosine(34) in tRNA + adenine + L-methionine + 2 H(+)
- QueC, 7-cyano-7-deazaguanine synthase (queuosine biosynthesis) (COG0603; EC 6.3.4.20): FGKAn22_RS08950 (WP_212785304.1, 224 aa)
  7-carboxy-7-carbaguanine + NH4(+) + 2 ATP = 7-cyano-7-carbaguanine + 2 AMP + 2 diphosphate + 2 H(+)
- QueD, 6-pyruvoyl-tetrahydropterin synthase (COG0720; EC 4.1.2.50): FGKAn22_RS03015 (WP_212786509.1, 147 aa)
  7,8-dihydroneopterin 3'-triphosphate + H2O = 6-carboxy-5,6,7,8-tetrahydropterin + triphosphate + acetaldehyde + 2 H(+)
- QueE, 7-carboxy-7-deazaguanine synthase NrdG/QueE (COG0602; EC:4.3.99.3): FGKAn22_RS08955 (WP_212785305.1, 219 aa)
  6-carboxy-5,6,7,8-tetrahydropterin + H(+) = 7-carboxy-7-carbaguanine + NH4(+)
- QueFC, NADPH-dependent 7-cyano-7-deazaguanine reductase QueF, C-terminal domain (COG0780; EC 1.7.1.13): FGKAn22_RS05170 (WP_212787155.1, 139 aa)
  7-aminomethyl-7-carbaguanine + 2 NADP(+) = 7-cyano-7-carbaguanine + 2 NADPH + 3 H(+)
- QueG, Epoxyqueuosine reductase QueG (queuosine biosynthesis) (COG1600; EC 1.17.99.6): FGKAn22_RS04895 (WP_212786862.1, 359 aa)
  epoxyqueuosine(34) in tRNA + AH2 = queuosine(34) in tRNA + A + H2O
- SelU, tRNA 2-selenouridine synthase SelU, contains rhodanese domain (COG2603; EC 2.5.1.-): FGKAn22_RS07635 (WP_212785054.1, 346 aa)
- SpoU, tRNA G18 (ribose-2'-O)-methylase SpoU (COG0566; EC 2.1.1.34): FGKAn22_RS06210 (WP_212787094.1, 256 aa), FGKAn22_RS07055 (WP_212784920.1, 245 aa)
  guanosine(18) in tRNA + S-adenosyl-L-methionine = 2'-O-methylguanosine(18) in tRNA + S-adenosyl-L-homocysteine + H(+)
- TadA, tRNA(Arg) A34 adenosine deaminase TadA (COG0590; EC 3.5.4.33): FGKAn22_RS03300 (WP_212786561.1, 145 aa), FGKAn22_RS08045 (WP_212785137.1, 158 aa)
  adenosine(34) in tRNA + H2O + H(+) = inosine(34) in tRNA + NH4(+)
- RluF, tRNA(Tyr)-35 pseudouridylate synthase RluF (COG1187): FGKAn22_RS01340 (WP_212786201.1, 242 aa), FGKAn22_RS02745 (WP_212786459.1, 180 aa), FGKAn22_RS04965 (WP_212786867.1, 300 aa), FGKAn22_RS05635 (WP_212786987.1, 238 aa), FGKAn22_RS10175 (WP_212785532.1, 243 aa)
- Tgt, Queuine/archaeosine tRNA-ribosyltransferase (COG0343; EC 2.4.2.29): FGKAn22_RS08605 (WP_212785244.1, 377 aa)
  7-aminomethyl-7-carbaguanine + guanosine(34) in tRNA = 7-aminomethyl-7-carbaguanosine(34) in tRNA + guanine
- TilS, tRNA(Ile)-lysidine synthase TilS/MesJ or tRNA-C32 2-thiocytidine synthase TtcA (COG0037; EC 6.3.4.19;EC 2.8.1.-): FGKAn22_RS01015 (WP_212786145.1, 284 aa), FGKAn22_RS07885 (WP_212785106.1, 446 aa), FGKAn22_RS11985 (WP_281411876.1, 379 aa)
  cytidine(34) in tRNA(Ile2) + L-lysine + ATP = lysidine(34) in tRNA(Ile2) + AMP + diphosphate + H(+)
- Trm4, tRNA-C34 or C48 C5-methylase Trm4/Trm9 (COG0144; EC:2.1.1.229;EC 2.1.1.-): FGKAn22_RS00060 (WP_212787097.1, 424 aa), FGKAn22_RS09375 (WP_212785385.1, 433 aa)
  5-(carboxymethyl)uridine(34) in tRNA + S-adenosyl-L-methionine = 5-(2-methoxy-2-oxoethyl)uridine(34) in tRNA + S-adenosyl-L-homocysteine
- Trm7, tRNA-C32/G34 (ribose-2'-O)-methylase Trm7 (COG0293; EC 2.1.1.205): FGKAn22_RS02695 (WP_212786449.1, 205 aa)
  cytidine(32)/guanosine(34) in tRNA + 2 S-adenosyl-L-methionine = 2'-O-methylcytidine(32)/2'-O-methylguanosine(34) in tRNA + 2 S-adenosyl-L-homocysteine + 2 H(+)
- TrmA, tRNA/tmRNA/rRNA uracil-C5-methylase, TrmA/RlmC/RlmD family (COG2265; EC 2.1.1.35;EC 2.1.1.189;EC 2.1.1.190): FGKAn22_RS02995 (WP_212786506.1, 440 aa)
  uridine(54) in tRNA + S-adenosyl-L-methionine = 5-methyluridine(54) in tRNA + S-adenosyl-L-homocysteine + H(+); uridine(747) in 23S rRNA + S-adenosyl-L-methionine = 5-methyluridine(747) in 23S rRNA + S-adenosyl-L-homocysteine + H(+); uridine(1939) in 23S rRNA + S-adenosyl-L-methionine = 5-methyluridine(1939) in 23S rRNA + S-adenosyl-L-homocysteine + H(+)
- TrmJ, tRNA-C32,U32 (ribose-2'-O)-methylase TrmJ or a related methyltransferase (COG0565; EC 2.1.1.200): FGKAn22_RS03445 (WP_212786588.1, 257 aa)
  (1) cytidine(32) in tRNA + S-adenosyl-L-methionine = 2'-O-methylcytidine(32) in tRNA + S-adenosyl-L-homocysteine + H(+). (2) uridine(32) in tRNA + S-adenosyl-L-methionine = 2'-O-methyluridine(32) in tRNA + S-adenosyl-L-homocysteine + H(+)
- Dcm, tRNA-C38 C5-methylase DNMT2/TRDMT1 (COG0270; EC 2.1.1.204): FGKAn22_RS01935 (WP_212786304.1, 481 aa)
  cytidine(38) in tRNA + S-adenosyl-L-methionine = 5-methylcytidine(38) in tRNA + S-adenosyl-L-homocysteine + H(+)
- CmoM, tRNA-U34 5-carboxymethoxyuridine methylase CmoM (COG2227; EC:2.1.1.-): FGKAn22_RS04520 (WP_212786790.1, 233 aa), FGKAn22_RS04540 (WP_212786794.1, 257 aa), FGKAn22_RS11995 (WP_212785867.1, 408 aa), FGKAn22_RS12000 (WP_212785868.1, 232 aa)
- TapT, tRNA-U47 aminocarboxypropyltransferase TapT (COG1187; EC:2.5.1.25): FGKAn22_RS01340 (WP_212786201.1, 242 aa), FGKAn22_RS02745 (WP_212786459.1, 180 aa), FGKAn22_RS04965 (WP_212786867.1, 300 aa), FGKAn22_RS05635 (WP_212786987.1, 238 aa), FGKAn22_RS10175 (WP_212785532.1, 243 aa)
  a uridine in tRNA + S-adenosyl-L-methionine = a 3-[(3S)-3-amino-3-carboxypropyl]uridine in tRNA + S-methyl-5'-thioadenosine + H(+)
- TrmL, tRNA(Leu) C34 or U34 (ribose-2'-O)-methylase TrmL, contains SPOUT domain (COG0219; EC 2.1.1.207): FGKAn22_RS01700 (WP_212786259.1, 156 aa)
  (1) cytidine(34) in tRNA + S-adenosyl-L-methionine = 2'-O-methylcytidine(34) in tRNA + S-adenosyl-L-homocysteine + H(+). (2) 5-carboxymethylaminomethyluridine(34) in tRNA(Leu) + S-adenosyl-L-methionine = 5-carboxymethylaminomethyl-2'-O-methyluridine(34) in tRNA(Leu) + S-adenosyl-L-homocysteine + H(+)
- Trm14, tRNA-G6 N2-methylase Trm14 (COG0116; EC 2.1.1.256): FGKAn22_RS11400 (WP_212785752.1, 379 aa)
  guanosine(6) in tRNA + S-adenosyl-L-methionine = N(2)-methylguanosine(6) in tRNA + S-adenosyl-L-homocysteine + H(+)
- TruA, tRNA-U38,U39,U40 pseudouridine synthase TruA (COG0101; EC 5.4.99.12): FGKAn22_RS04265 (WP_212786741.1, 262 aa)
  uridine(38/39/40) in tRNA = pseudouridine(38/39/40) in tRNA
- TruB, tRNA-U55 pseudouridine synthase TruB (COG0130; EC 5.4.99.25): FGKAn22_RS06690 (WP_212784853.1, 313 aa)
  uridine(55) in tRNA = pseudouridine(55) in tRNA
- Tyw1, Wyosine [tRNA(Phe)-imidazoG37] synthetase (COG0731; EC 4.1.3.44): FGKAn22_RS06365 (WP_246487349.1, 285 aa)
  N(1)-methylguanosine(37) in tRNA(Phe) + pyruvate + S-adenosyl-L-methionine = 4-demethylwyosine(37) in tRNA(Phe) + 5'-deoxyadenosine + L-methionine + CO2 + H2O
Not found in this genome: MiaE (COG4445), Bud32 (COG3642), Pcc1 (COG2892), Trm11 (COG1041), CCA1 (COG1746), Cgi121 (COG1617), Gcd14 (COG2519), Pus10 (COG1258), SEN2 (COG1676), Tan1 (COG1818), Thg1 (COG4021), TiaS (COG1571), TmcA (COG1444), TmcAL (COG1323), Trl1 (COG5324), Trm5 (COG2520), TrmFO (COG1206), CmoB (COG0500), TrmK (COG2384), TrmN6 (COG4123), TrmO (COG1720), TrmR (COG4122), TrmY (COG1901), Trm1 (COG1867), Trm10 (COG2419), TruD (COG0585), Tyw3 (COG1590),  (COG2117)
